Pathway: Arginine and proline metabolism - Hymenobacter oligotrophus
KEGG pathway hyh00330
Organism: Hymenobacter oligotrophus (Prokaryotes > Bacteria > Bacteroidota > Hymenobacter)
Genes are placed on KEGG's reference pathway by orthology. The organism may not use every step.
Class: Metabolism > Amino acid metabolism

[Proline metabolism (module M00972, complete in this genome)]
1. L-Ornithine <=> L-Glutamate 5-semialdehyde. L-Ornithine + 2-Oxoglutarate <=> L-Glutamate 5-semialdehyde + L-Glutamate (R00667, EC 2.6.1.13). Catalysed by ornithine--oxo-acid transaminase: rocD (D3Y59_12230).
2. L-Glutamate 5-semialdehyde <=> (S)-1-Pyrroline-5-carboxylate. L-Glutamate 5-semialdehyde <=> (S)-1-Pyrroline-5-carboxylate + H2O (R03314). Non-enzymatic.
3. (S)-1-Pyrroline-5-carboxylate <=> L-Proline. L-Proline + NAD+ <=> (S)-1-Pyrroline-5-carboxylate + NADH + H+ (R01248, EC 1.5.1.2). Catalysed by pyrroline-5-carboxylate reductase: proC (D3Y59_00735). Alternatively: L-Proline + NADP+ <=> (S)-1-Pyrroline-5-carboxylate + NADPH + H+ (R01251, EC 1.5.1.2). Catalysed by pyrroline-5-carboxylate reductase: proC.
4. L-Proline => (S)-1-Pyrroline-5-carboxylate. L-Proline + Quinone <=> (S)-1-Pyrroline-5-carboxylate + Hydroquinone (R01253, EC 1.5.5.2). Catalysed by proline dehydrogenase: D3Y59_08765.

[Polyamine biosynthesis, arginine => agmatine => putrescine => spermidine (module M00133, partly present)]
1. L-Arginine => Agmatine. L-Arginine <=> Agmatine + CO2 (R00566, EC 4.1.1.19). Catalysed by arginine decarboxylase: D3Y59_01225.
2. Agmatine => Putrescine. Agmatine + H2O <=> Putrescine + Urea (R01157, EC 3.5.3.11). Catalysed by agmatinase: speB (D3Y59_05930).
3. New starting compound: S-Adenosyl-L-methionine => S-Adenosylmethioninamine. Reaction R00178. No gene is listed for this step.
4. S-Adenosylmethioninamine + Putrescine => Spermidine. Reaction R01920. No gene is listed for this step.

[Further reactions]
  N4-Acetylaminobutanal => 4-Acetamidobutanoate. N4-Acetylaminobutanal + NAD+ + H2O <=> 4-Acetamidobutanoate + NADH + H+ (R05050, EC 1.2.1.3). Catalysed by aldehyde dehydrogenase (NAD+): D3Y59_11585.
  L-Glutamate 5-semialdehyde => L-Glutamate. L-Glutamate 5-semialdehyde + NADP+ + H2O <=> L-Glutamate + NADPH + H+ (R13148, EC 1.2.1.88). Catalysed by 1-pyrroline-5-carboxylate dehydrogenase: pruA (D3Y59_10165).
  L-Arginine => L-Ornithine. L-Arginine + H2O <=> L-Ornithine + Urea (R00551, EC 3.5.3.1). Catalysed by arginase: D3Y59_01230.
  4-Guanidinobutanamide => 4-Guanidinobutanoate. 4-Guanidinobutanamide + H2O <=> 4-Guanidinobutanoate + Ammonia (R03180, EC 3.5.1.4). Catalysed by amidase: D3Y59_04900.
  4-Guanidinobutanoate <=> 4-Aminobutanoate. 4-Guanidinobutanoate + H2O <=> 4-Aminobutanoate + Urea (R01990, EC 3.5.3.7). Catalysed by guanidinobutyrase: D3Y59_07110.
  N-Carbamoylputrescine => Putrescine. N-Carbamoylputrescine + H2O <=> Putrescine + CO2 + Ammonia (R01152, EC 3.5.1.53). Catalysed by N-carbamoylputrescine amidase: D3Y59_05425.
  4-Aminobutyraldehyde => 4-Aminobutanoate. 4-Aminobutyraldehyde + NADP+ + H2O <=> 4-Aminobutanoate + NADPH + H+ (R01986, EC 1.2.1.3). Catalysed by aldehyde dehydrogenase (NAD+): D3Y59_11585.
  4-Aminobutyraldehyde => 4-Aminobutanoate. 4-Aminobutyraldehyde + NAD+ + H2O <=> 4-Aminobutanoate + NADH + H+ (R02549, EC 1.2.1.3). Catalysed by aldehyde dehydrogenase (NAD+): D3Y59_11585.
  Putrescine => N-Acetylputrescine. Acetyl-CoA + Putrescine <=> CoA + N-Acetylputrescine (R01154, EC 2.3.1.57). Catalysed by diamine N-acetyltransferase: D3Y59_16360.
  Creatinine => N-Methylhydantoin. Creatinine + H2O <=> N-Methylhydantoin + Ammonia (R02922, EC 3.5.4.21). Catalysed by cytosine/creatinine deaminase: D3Y59_03450.
  L-Glutamate 5-semialdehyde => L-Glutamate. L-Glutamate 5-semialdehyde + NAD+ + H2O <=> L-Glutamate + NADH + H+ (R00245, EC 1.2.1.88). Catalysed by 1-pyrroline-5-carboxylate dehydrogenase: pruA.
  (S)-1-Pyrroline-5-carboxylate => L-Glutamate. (S)-1-Pyrroline-5-carboxylate + NAD+ + 2 H2O <=> L-Glutamate + NADH + H+ (R00707, EC 1.2.1.88). Catalysed by 1-pyrroline-5-carboxylate dehydrogenase: pruA.
  L-1-Pyrroline-3-hydroxy-5-carboxylate => Hydroxyproline. Hydroxyproline + NAD+ <=> L-1-Pyrroline-3-hydroxy-5-carboxylate + NADH + H+ (R03291, EC 1.5.1.2). Catalysed by pyrroline-5-carboxylate reductase: proC.
  L-1-Pyrroline-3-hydroxy-5-carboxylate => Hydroxyproline. Hydroxyproline + NADP+ <=> L-1-Pyrroline-3-hydroxy-5-carboxylate + NADPH + H+ (R03293, EC 1.5.1.2). Catalysed by pyrroline-5-carboxylate reductase: proC.
  L-4-Hydroxyglutamate semialdehyde => L-erythro-4-Hydroxyglutamate. L-erythro-4-Hydroxyglutamate + NADH + H+ <=> L-4-Hydroxyglutamate semialdehyde + NAD+ + H2O (R05051, EC 1.2.1.88). Catalysed by 1-pyrroline-5-carboxylate dehydrogenase: pruA.
  L-erythro-4-Hydroxyglutamate => (4R)-4-Hydroxy-2-oxoglutarate. L-erythro-4-Hydroxyglutamate + 2-Oxoglutarate <=> (4R)-4-Hydroxy-2-oxoglutarate + L-Glutamate (R05052, EC 2.6.1.1). Catalysed by aspartate aminotransferase: D3Y59_05330, D3Y59_08230, D3Y59_09905.
  L-1-Pyrroline-3-hydroxy-5-carboxylate => L-erythro-4-Hydroxyglutamate. L-1-Pyrroline-3-hydroxy-5-carboxylate + NAD+ + 2 H2O <=> L-erythro-4-Hydroxyglutamate + NADH + H+ (R04444, EC 1.2.1.88). Catalysed by 1-pyrroline-5-carboxylate dehydrogenase: pruA.
  L-1-Pyrroline-3-hydroxy-5-carboxylate => L-erythro-4-Hydroxyglutamate. L-1-Pyrroline-3-hydroxy-5-carboxylate + NADP+ + 2 H2O <=> L-erythro-4-Hydroxyglutamate + NADPH + H+ (R04445, EC 1.2.1.88). Catalysed by 1-pyrroline-5-carboxylate dehydrogenase: pruA.
  Peptide => L-Proline. Peptide + H2O <=> L-Proline + Peptide (R00135, EC 3.4.11.5). Catalysed by proline iminopeptidase: D3Y59_07130, D3Y59_08835, D3Y59_12915.

[Modules complete in this genome]
  Proline degradation, proline => glutamate (M00970)
  Proline metabolism (M00972)
